MapMan bin: RNA processing > pre-mRNA splicing > spliceosome assembly and disassembly > RNA helicase activities > RNA helicase (Prp22)
Species: Marchantia polymorpha
Database: MapMan bin assignment (PLAZA 5.0)
Identifier: 16.2.7.1.7
Parent bin: RNA processing > pre-mRNA splicing > spliceosome assembly and disassembly > RNA helicase activities

Genes assigned to this bin (1):
- Mapoly0164s0016
